Organism: Setaria italica. Proteins placed by automatic annotation (unreviewed entries).

Sub-pathway: L-methionine from S-methyl-5-thio-alpha-D-ribose 1-phosphate
Step 1 of 6: S-methyl-5-thioribose-1-phosphate isomerase (EC 5.3.1.23). Genes: LOC101756579 (K3ZIX4)
  5-(methylsulfanyl)-alpha-D-ribose 1-phosphate = 5-(methylsulfanyl)-D-ribulose 1-phosphate [RHEA:19989]
Step 3 of 6: acireductone synthase (EC 3.1.3.77); methylthioribulose 1-phosphate dehydratase (EC 4.2.1.109). Genes: LOC101776717 (K3ZI14)
  5-methylsulfanyl-2,3-dioxopentyl phosphate + H2O = 1,2-dihydroxy-5-(methylsulfanyl)pent-1-en-3-one + phosphate [RHEA:21700]
  5-(methylsulfanyl)-D-ribulose 1-phosphate = 5-methylsulfanyl-2,3-dioxopentyl phosphate + H2O [RHEA:15549]
Step 5 of 6: acireductone dioxygenase (Ni(2+)-requiring) (EC 1.13.11.53); acireductone dioxygenase (Fe(2+)-requiring) (EC 1.13.11.54). Genes: SETIT_010824mg (K3Y9D2), LOC101774587 (K4AFD2)
  1,2-dihydroxy-5-(methylsulfanyl)pent-1-en-3-one + O2 = 3-(methylsulfanyl)propanoate + CO + formate + 2 H(+) [RHEA:14161]
  1,2-dihydroxy-5-(methylsulfanyl)pent-1-en-3-one + O2 = 4-methylsulfanyl-2-oxobutanoate + formate + 2 H(+) [RHEA:24504]
Step 5 of 6: acireductone dioxygenase (Fe(2+)-requiring) (EC 1.13.11.54); acireductone dioxygenase (Ni(2+)-requiring) (EC 1.13.11.53). Genes: LOC101758523 (K4AFD7), LOC101761216 (K4AFN2)
  1,2-dihydroxy-5-(methylsulfanyl)pent-1-en-3-one + O2 = 4-methylsulfanyl-2-oxobutanoate + formate + 2 H(+) [RHEA:24504]
  1,2-dihydroxy-5-(methylsulfanyl)pent-1-en-3-one + O2 = 3-(methylsulfanyl)propanoate + CO + formate + 2 H(+) [RHEA:14161]

Pathway: L-methionine biosynthesis via salvage pathway (amino-acid biosynthesis) in Setaria italica.
